A KEGG organism pathway
Organism: Aerococcus tenax (Prokaryotes > Bacteria > Bacilli > Aerococcus)
The steps and any description are KEGG's general ones. This genome's genes are matched to them by orthology.

[Interactions and regulation (reference wiring, genes placed by orthology)]
  DBT50_006560 [luxS] is linked to R-THMF (relation type not given).

[Genes]
  DBT50_006560: S-ribosylhomocysteine lyase [K07173; EC 4.4.1.21]
  DBT50_006405: ABC transporter substrate-binding protein [K01999]
  DBT50_006410: ABC transporter substrate-binding protein [K01999]
  DBT50_006415: ABC transporter substrate-binding protein [K01999]
  DBT50_006420: branched-chain amino acid ABC transporter permease [K01997]
  DBT50_006425: branched-chain amino acid ABC transporter permease [K01998]
  DBT50_006430: ABC transporter ATP-binding protein [K01995]
  DBT50_006435: ABC transporter ATP-binding protein [K01996]
  DBT50_004785: peptide ABC transporter substrate-binding protein [K15580]
  DBT50_004790: peptide ABC transporter substrate-binding protein [K15580]
  DBT50_007505: peptide ABC transporter substrate-binding protein [K15580]
  DBT50_008125: peptide ABC transporter substrate-binding protein [K15580]
  DBT50_008130: peptide ABC transporter substrate-binding protein [K15580]
  DBT50_008135: peptide ABC transporter substrate-binding protein [K15580]
  DBT50_008145: ABC transporter permease [K15581]
  DBT50_008150: ABC transporter permease [K15582]
  DBT50_008155: ABC transporter ATP-binding protein [K15583]
  DBT50_008160: ATP-binding cassette domain-containing protein [K10823]
  DBT50_0002605: ABC transporter substrate-binding protein [K02035]
  DBT50_007960: ABC transporter substrate-binding protein [K02035]
  DBT50_0002610: ABC transporter permease [K02033]
  DBT50_0002615: ABC transporter permease [K02034]
  DBT50_0002625: ABC transporter ATP-binding protein [K02031]
  yidC (DBT50_0002755): membrane protein insertase YidC [K03217]
  yidC (DBT50_009205): membrane protein insertase YidC [K03217]
  secE (DBT50_0001270): preprotein translocase subunit SecE [K03073]
  secG (DBT50_009810): preprotein translocase subunit SecG [K03075]
  secY (DBT50_0000565): preprotein translocase subunit SecY [K03076]
  secY2 (DBT50_005450): accessory Sec system protein translocase subunit SecY2 [K03076]
  yajC (DBT50_008620): preprotein translocase subunit YajC [K03210]
  secA2 (DBT50_005430): accessory Sec system translocase SecA2 [K03070; EC 7.4.2.8]
  secA (DBT50_007255): preprotein translocase subunit SecA [K03070; EC 7.4.2.8]
  ftsY (DBT50_008520): signal recognition particle-docking protein FtsY [K03110]
  ffh (DBT50_008530): signal recognition particle protein [K03106; EC 3.6.5.4]

[Compounds on the reference map, across all species]
Oxygen; Orthophosphate; Sulfate; Succinate semialdehyde; 4-Aminobutanoate; L-Noradrenaline; L-Adrenaline; L-Fucose; N-Butyryl-L-homoserine lactone; N-(3-Oxooctanoyl)homoserine lactone; N-Heptanoylhomoserine lactone; N-(3-Hydroxy-7-cis-tetradecenoyl)homoserine lactone; 2-Heptyl-3-hydroxy-quinolone; AI-2; 3',5'-Cyclic diGMP; CAI-1; N-Acyl-L-homoserine lactone; cis-11-Methyl-2-dodecenoic acid; 2-Heptyl-4(1H)-quinolone; N-(4-Coumaroyl)-L-homoserine lactone; (4S)-4-Hydroxy-5-phosphooxypentane-2,3-dione; N-(3-Hydroxybutanoyl)-L-homoserine lactone; N-Hexanoyl-L-homoserine lactone; N-(3-Oxohexanoyl)-L-homoserine lactone; N-Octanoyl-L-homoserine lactone; N-3-Hydroxyoctanoyl-L-homoserine lactone; N-3-Oxo-dodecanoyl-L-homoserine lactone; cis-2-Dodecenoic acid; AIP-1; CSP; CSP; Blp; SHP2; SHP3; cCF10; iCF10; cAD1; iAD1; ComX pheromone; PhrA pentapeptide; PhrC pentapeptide; PhrE pentapeptide; PhrF pentapeptide; PhrG pentapeptide; PhrH pentapeptide; PhrK pentapeptide; NprX peptide; PapR peptide; AIP-2; AIP-3; AIP-4; AgrD peptide; AgrD1 peptide; GBAP; R-THMF

This pathway is Quorum sensing - Aerococcus tenax.
KEGG pathway atj02024
Class: Cellular Processes > Cellular community - prokaryotes

Quorum sensing (QS) is a regulatory system that allows bacteria to share information about cell density and adjust gene expression accordingly. All QS bacteria produce and release chemical signal molecules called autoinducers (AIs) that increase in concentration as a function of cell density. The most commonly studied AIs belong to one of the following three categories: acylated homoserine lactones, also referred to as AI-1, used by Gram-negative bacteria; peptide signals, used by Gram-positive bacteria; and AI-2, used by both Gram-negative and Gram-positive bacteria. QS can be divided into at least 4 steps: production of AIs by the bacterial cell; release of AIs, either actively or passively, into the surrounding environment; recognition of AIs by specific receptors; and leading to changes in gene regulation once they exceed a threshold concentration. The processes controlled by QS include virulence, competence, conjugation, antibiotic production, motility, sporulation, and biofilm formation.

[Related pathways]
  Flagellar assembly
